Organism: Gimesia fumaroli. Proteins placed by automatic annotation (unreviewed entries).

Member: mannonate dehydratase (EC 4.2.1.8). Genes: uxuA (Enr17x_49450, A0A518IIG0)
  D-mannonate = 2-dehydro-3-deoxy-D-gluconate + H2O [RHEA:20097]
Other members. Genes: uxaC (Enr17x_12710, A0A518I870)

Pathway: pentose and glucuronate interconversion (carbohydrate metabolism) in Gimesia fumaroli.
